MapMan bin: Lipid metabolism > lipid degradation > phospholipase activities > phospholipase D activities > phospholipase D (PLD-beta/gamma)
Species: Petunia axillaris
Database: MapMan bin assignment (PLAZA 5.0)
Identifier: 5.7.2.4.2
Parent bin: Lipid metabolism > lipid degradation > phospholipase activities > phospholipase D activities

Genes assigned to this bin (3):
- Peaxi162Scf00008g01621
- Peaxi162Scf00021g00236
- Peaxi162Scf00620g00714
